Pyridoxal phosphate biosynthesis in Pseudoleptotrichia goodfellowii JCM16774

Genome GCF_007990505.1 (Fusobacteriota); 3 of 8 orthologous groups present.

- PdxB, 4-phosphoerythronate dehydrogenase (COG1052; EC 1.1.1.290): FVE72_RS07260 (WP_026737819.1, 345 aa)
  4-phospho-D-erythronate + NAD(+) = (R)-3-hydroxy-2-oxo-4-phosphooxybutanoate + NADH + H(+)
- dxs, Deoxyxylulose-5-phosphate synthase (COG1154; EC 2.2.1.7): FVE72_RS05340 (WP_026737552.1, 586 aa)
  D-glyceraldehyde 3-phosphate + pyruvate + H(+) = 1-deoxy-D-xylulose 5-phosphate + CO2
- pdxH, Pyridoxine/pyridoxamine 5'-phosphate oxidase (COG0259; EC 1.4.3.5): FVE72_RS02185 (WP_006808066.1, 151 aa)
  (1) pyridoxamine 5'-phosphate + O2 + H2O = pyridoxal 5'-phosphate + H2O2 + NH4(+). (2) pyridoxine 5'-phosphate + O2 = pyridoxal 5'-phosphate + H2O2
Not found in this genome: pdxA (COG1995), pdxJ (COG0854), pdxK (COG2240), SNZ1 (COG0214), SNZ2 (COG0311)
